Organism: Callorhinchus milii. Proteins placed by automatic annotation (unreviewed entries).

Member: cytochrome-c oxidase (EC 7.1.1.9). Genes: COX1 (D7RWS9), V9LJG9
  4 Fe(II)-[cytochrome c] + O2 + 8 H(+)(in) = 4 Fe(III)-[cytochrome c] + 2 H2O + 4 H(+)(out) [RHEA:11436]
Other members. Genes: K4FSN5, K4FSN8, K4G2Z8, K4G340, K4G390, K4G3F8, K4G496, K4G4L2, K4G4W3, K4G541, K4G5S5, K4G630, K4G676, K4G6C8, K4G6D9, K4G7A6, K4GB07, K4GBN7, K4GBS4, K4GBX7, K4GCG2, K4GHP2, K4GI26, V9L8W9, V9LH37, V9LI82, V9LII1, V9LJL3, V9LJM6, ENSCMIG00000001369.1 (A0A4W3GFZ1), ENSCMIG00000004619.1 (A0A4W3GZX5), ENSCMIG00000008348.1 (A0A4W3HN58), LOC103182668 (A0A4W3HNB2), LOC103188980 (A0A4W3I8W2), LOC103174840 (A0A4W3IBX7), cox4i1 (A0A4W3IR15), LOC103178978 (A0A4W3JAT5)

Pathway: oxidative phosphorylation (energy metabolism) in Callorhinchus milii.
